L-arginine biosynthesis in Ahrensia marina

Class: Amino-acid biosynthesis. Proteins placed by automatic annotation (unreviewed entries).

Sub-pathway: N(2)-acetyl-L-ornithine from L-glutamate
Step 1 of 4: amino-acid N-acetyltransferase (EC 2.3.1.1); glutamate N-acetyltransferase (EC 2.3.1.35). Genes: argJ (SU32_14700, A0A0M9GL39)
  L-glutamate + acetyl-CoA = N-acetyl-L-glutamate + CoA + H(+) [RHEA:24292]
  N(2)-acetyl-L-ornithine + L-glutamate = N-acetyl-L-glutamate + L-ornithine [RHEA:15349]
Step 2 of 4: acetylglutamate kinase (EC 2.7.2.8). Genes: argB (SU32_12995, A0A0M9GLH3)
  N-acetyl-L-glutamate + ATP = N-acetyl-L-glutamyl 5-phosphate + ADP [RHEA:14629]
Step 3 of 4: N-acetyl-gamma-glutamyl-phosphate reductase (EC 1.2.1.38). Genes: argC (SU32_06780, A0A0N0E7Z4)
  N-acetyl-L-glutamate 5-semialdehyde + phosphate + NADP(+) = N-acetyl-L-glutamyl 5-phosphate + NADPH + H(+) [RHEA:21588]
Step 4 of 4: acetylornithine transaminase (EC 2.6.1.11). Genes: argD (SU32_13200, A0A0M9GLZ4)
  N(2)-acetyl-L-ornithine + 2-oxoglutarate = N-acetyl-L-glutamate 5-semialdehyde + L-glutamate [RHEA:18049]

Sub-pathway: carbamoyl phosphate from bicarbonate
Step 1 of 1: carbamoyl-phosphate synthase (glutamine-hydrolyzing) (EC 6.3.5.5). Genes: carA (SU32_09990, A0A0N0VLX9)
  hydrogencarbonate + L-glutamine + 2 ATP + H2O = carbamoyl phosphate + L-glutamate + 2 ADP + phosphate + 2 H(+) [RHEA:18633]
  L-glutamine + H2O = L-glutamate + NH4(+) [RHEA:15889]
Step 1 of 1: carbamoyl-phosphate synthase (glutamine-hydrolyzing) (EC 6.3.5.5); carbamoyl-phosphate synthase (ammonia) (EC 6.3.4.16). Genes: carB (SU32_09970, A0A0M9GMF3)
  hydrogencarbonate + L-glutamine + 2 ATP + H2O = carbamoyl phosphate + L-glutamate + 2 ADP + phosphate + 2 H(+) [RHEA:18633]
  hydrogencarbonate + NH4(+) + 2 ATP = carbamoyl phosphate + 2 ADP + phosphate + 2 H(+) [RHEA:18029]

Sub-pathway: L-arginine from L-ornithine and carbamoyl phosphate
Step 2 of 3: argininosuccinate synthase (EC 6.3.4.5). Genes: argG (SU32_15755, A0A0N0E6J5)
  L-citrulline + L-aspartate + ATP = 2-(N(omega)-L-arginino)succinate + AMP + diphosphate + H(+) [RHEA:10932]
Step 3 of 3: argininosuccinate lyase (EC 4.3.2.1). Genes: argH (SU32_10195, A0A0M9GM54), argH (SU32_16030, A0A0N0E6I6)
  2-(N(omega)-L-arginino)succinate = fumarate + L-arginine [RHEA:24020]
